Organism: Daucus carota
Source: MapMan bin assignment (PLAZA 5.0)

Genes assigned to this bin (2):
- DCAR_011290
- DCAR_021756

MapMan bin: Protein homeostasis > ubiquitin-proteasome system > membrane-associated protein degradation > ER-associated protein degradation (ERAD) > substrate extraction > substrate-to-CDC48 bridging factor (PUX1)
Identifier: 19.2.4.2.2.1
Parent bin: Protein homeostasis > ubiquitin-proteasome system > membrane-associated protein degradation > ER-associated protein degradation (ERAD) > substrate extraction
